RNA processing > pre-mRNA splicing > U2-type-intron-specific major spliceosome > U4/U6 U5 small nuclear ribonucleoprotein particle (snRNP) > protein factor (PRPF3)
Carica papaya, MapMan bin assignment (PLAZA 5.0)

Identifier: 16.2.1.5.3
Parent bin: RNA processing > pre-mRNA splicing > U2-type-intron-specific major spliceosome > U4/U6 U5 small nuclear ribonucleoprotein particle (snRNP)

Genes assigned to this bin (1):
- Cpa.g.sc1.306
